A KEGG organism pathway
Organism: Marinobacterium sediminicola (Prokaryotes > Bacteria > other Gammaproteobacteria > Marinobacterium)
Projected from a reference pathway through KEGG orthologs, so not all of it need apply to this organism.

Interactions and regulation (reference wiring, genes placed by orthology):
- LN244_06700 [oprD] activates beta-Lactam antibiotics.
- beta-Lactam antibiotics inhibits LN244_01520 [mrcA], mrdA, LN244_05215 [ftsI] and the complex of LN244_06015 [acrB]/LN244_06260 [acrB]/LN244_06820 [acrB] + LN244_06010 [acrA]/LN244_06265 [acrA]/LN244_06825 [acrA] + LN244_06815 [tolC]/LN244_11300 [tolC]/LN244_03100 [oprM].
- beta-Lactam antibiotics indirectly activates LN244_13260 [ampG].
- LN244_13260 [ampG] indirectly activates nagZ.

Genes:
- LN244_06700: OprD family porin [K18093; EC 3.4.21.-]
- LN244_13260: MFS transporter [K08218]
- nagZ (LN244_09010): beta-N-acetylhexosaminidase [K01207; EC 3.2.1.52]
- LN244_06010: efflux RND transporter periplasmic adaptor subunit [K03585]
- LN244_06265: efflux RND transporter periplasmic adaptor subunit [K03585]
- LN244_06825: efflux RND transporter periplasmic adaptor subunit [K03585]
- LN244_06015: efflux RND transporter permease subunit [K18138]
- LN244_06260: efflux RND transporter permease subunit [K18138]
- LN244_06820: efflux RND transporter permease subunit [K18138]
- LN244_03100: efflux transporter outer membrane subunit [K18139]
- LN244_06815: TolC family outer membrane protein [K12340]
- LN244_11300: TolC family outer membrane protein [K12340]
- LN244_01520: penicillin-binding protein 1A [K05366; EC 2.4.99.28, 3.4.16.4]
- mrdA (LN244_02065): penicillin-binding protein 2 [K05515; EC 3.4.16.4]
- LN244_05215: penicillin-binding protein 2 [K03587; EC 3.4.16.4]

Name of this pathway: beta-Lactam resistance - Marinobacterium sediminicola
KEGG pathway msec01501
Class: Human Diseases > Drug resistance: antimicrobial
